Organism: Agrobacterium albertimagni AOL15. Proteins placed by automatic annotation (unreviewed entries).

Sub-pathway: D-glyceraldehyde 3-phosphate and glycerone phosphate from D-glucose
Step 2 of 4: glucose-6-phosphate isomerase (EC 5.3.1.9). Genes: pgi (QWE_19918, K2QS19)
  alpha-D-glucose 6-phosphate = beta-D-fructose 6-phosphate [RHEA:11816]
Step 3 of 4: diphosphate--fructose-6-phosphate 1-phosphotransferase (EC 2.7.1.90). Genes: pfp (QWE_21901, K2PXF4)
  beta-D-fructose 6-phosphate + diphosphate = beta-D-fructose 1,6-bisphosphate + phosphate + H(+) [RHEA:13613]

Sub-pathway: D-glyceraldehyde 3-phosphate from glycerone phosphate
Step 1 of 1: triose-phosphate isomerase (EC 5.3.1.1). Genes: tpiA (QWE_22186, K2PWJ6)
  D-glyceraldehyde 3-phosphate = dihydroxyacetone phosphate [RHEA:18585]

Sub-pathway: pyruvate from D-glyceraldehyde 3-phosphate
Step 2 of 5: phosphoglycerate kinase (EC 2.7.2.3). Genes: pgk (QWE_14272, K2Q4T6)
  (2R)-3-phosphoglycerate + ATP = (2R)-3-phospho-glyceroyl phosphate + ADP [RHEA:14801]
Step 3 of 5: phosphoglycerate mutase (2,3-diphosphoglycerate-dependent) (EC 5.4.2.11); phosphoglycerate mutase (2,3-diphosphoglycerate-independent) (EC 5.4.2.12). Genes: gpmA (QWE_06108, K2QYG1)
  (2R)-2-phosphoglycerate = (2R)-3-phosphoglycerate [RHEA:15901]
Step 4 of 5: phosphopyruvate hydratase (EC 4.2.1.11). Genes: eno (QWE_22111, K2PWI3), eno (QWE_12698, K2QV69)
  (2R)-2-phosphoglycerate = phosphoenolpyruvate + H2O [RHEA:10164]
Step 5 of 5: pyruvate kinase (EC 2.7.1.40). Genes: QWE_19673 (K2PA11), QWE_14417 (K2PD15)
  pyruvate + ATP = phosphoenolpyruvate + ADP + H(+) [RHEA:18157]

Not placed at a step:
Other members. Genes: QWE_14277 (K2Q0W7)

Pathway: glycolysis (carbohydrate degradation) in Agrobacterium albertimagni AOL15.
